Photosynthesis > photophosphorylation > chlororespiration > NADH dehydrogenase-like (NDH) complex > membrane subcomplex M > component NdhC
Brassica oleracea, MapMan bin assignment (PLAZA 5.0)

Identifier: 1.1.8.1.1.3
Parent bin: Photosynthesis > photophosphorylation > chlororespiration > NADH dehydrogenase-like (NDH) complex > membrane subcomplex M

Genes assigned to this bin (7):
BolC7t41667H BolC7t41722H BolSC45t60863H BolSC45t60948H BolSC46t60995H BolSC46t61040H BolSC47t61102H
